Lipoprotein biosynthesis (signal peptide cleavage) in Janibacter cremeus

Class: Protein modification. Proteins placed by automatic annotation (unreviewed entries).

Other members. Genes: lspA (BJY20_000408, A0A852VLQ2)
